# Protein homeostasis > ubiquitin-proteasome system > 26S proteasome > regulation

Organism: Physcomitrium patens
Source: MapMan bin assignment (MapMan store resource 542)

Protein homeostasis > ubiquitin-proteasome system > 26S proteasome > regulation > regulatory protein (PTRE1) (1):
- pp3c12_26190v3.1

Protein homeostasis > ubiquitin-proteasome system > 26S proteasome > regulation > assembly quality control factor (ECM29) (1):
- pp3c1_28010v3.1

Identifier: 19.2.5.3
Parent bin: Protein homeostasis > ubiquitin-proteasome system > 26S proteasome
Child terms with annotated genes: Protein homeostasis > ubiquitin-proteasome system > 26S proteasome > regulation > regulatory protein (PTRE1) (1); Protein homeostasis > ubiquitin-proteasome system > 26S proteasome > regulation > assembly quality control factor (ECM29) (1)
